Target: Stxbp4
Organism: Rattus norvegicus (translated from human by orthology)
Identifier: A0A0G2JXI5

Regulation collected from pathway and interaction resources:
Akt1 (RAC-alpha serine/threonine-protein kinase) acts on Stxbp4 [ACSN, REACH; PMID 15753124, 17276404]
A6J4J4 acts on Stxbp4 [SPIKE; PMID 17525332]
Akt3 acts on Stxbp4 [ACSN, RLIMS-P; PMID 15753124]
A0A0G2JSI8 regulates transcription of Stxbp4 [HTRIdb; PMID 20610535]
E2f4 regulates transcription of Stxbp4 [HTRIdb; PMID 17531812]
Foxp3 regulates transcription of Stxbp4 [HTRIdb; PMID 20554955]
Binding partners, no direction known: Atn1 [HPRD, SPIKE; PMID 16713569]